Organism: Paenibacillus glucanolyticus. Proteins placed by automatic annotation (unreviewed entries).

Sub-pathway: L-tryptophan from chorismate
Step 1 of 5: anthranilate synthase (EC 4.1.3.27). Genes: trpE (AWU65_20225, A0A163LFK3)
  chorismate + L-glutamine = anthranilate + pyruvate + L-glutamate + H(+) [RHEA:21732]
Step 2 of 5: anthranilate phosphoribosyltransferase (EC 2.4.2.18). Genes: trpD (AWU65_20230, A0A163LFL5)
  N-(5-phospho-beta-D-ribosyl)anthranilate + diphosphate = 5-phospho-alpha-D-ribose 1-diphosphate + anthranilate [RHEA:11768]
Step 3 of 5: phosphoribosylanthranilate isomerase (EC 5.3.1.24). Genes: trpF (AWU65_20240, A0A163MKL9)
  N-(5-phospho-beta-D-ribosyl)anthranilate = 1-(2-carboxyphenylamino)-1-deoxy-D-ribulose 5-phosphate [RHEA:21540]
Step 4 of 5: indole-3-glycerol-phosphate synthase (EC 4.1.1.48). Genes: trpC (AWU65_20235, A0A163LFM5)
  1-(2-carboxyphenylamino)-1-deoxy-D-ribulose 5-phosphate + H(+) = (1S,2R)-1-C-(indol-3-yl)glycerol 3-phosphate + CO2 + H2O [RHEA:23476]
Step 5 of 5: tryptophan synthase (EC 4.2.1.20). Genes: trpB (AWU65_20245, A0A163LFQ1), trpA (AWU65_20250, A0A163LFR0)
  (1S,2R)-1-C-(indol-3-yl)glycerol 3-phosphate + L-serine = D-glyceraldehyde 3-phosphate + L-tryptophan + H2O [RHEA:10532]

Pathway: L-tryptophan biosynthesis (amino-acid biosynthesis) in Paenibacillus glucanolyticus.
